Organism: Hordeum vulgare
Source: MapMan bin assignment (PLAZA 5.0)

Genes assigned to this bin (1):
- Horvu_MOREX_1H01G321200

MapMan bin: Lipid metabolism > glycerolipid biosynthesis > phosphatidate > plastidial phosphatidate biosynthesis > glycerol-3-phosphate acyltransferase (ATS1)
Identifier: 5.2.1.1.2
Parent bin: Lipid metabolism > glycerolipid biosynthesis > phosphatidate > plastidial phosphatidate biosynthesis
